MapMan bin: Vesicle trafficking > post-Golgi trafficking > target membrane fusion > membrane fusion complexes > Qc-type SNARE components > SYP6-group component
Species: Setaria italica
Database: MapMan bin assignment (PLAZA 5.0)
Identifier: 22.3.5.1.4.2
Parent bin: Vesicle trafficking > post-Golgi trafficking > target membrane fusion > membrane fusion complexes > Qc-type SNARE components

Genes assigned to this bin (2):
- Seita.5G463400
- Seita.8G045900
